One subsystem of EMBL GEMs Pararhizobium polonicum F5 1, a genome-scale metabolic model of Pararhizobium polonicum F5 1: 108 reactions and 85 genes.
The model file names no subsystems; reactions are grouped by the subsystem or pathway that their identifiers have in BiGG, VMH, KEGG or MetaCyc, so a group may be only a fragment of its pathway.

reaction | equation | compartment | EC | gene rule | PMID
2',3'-cyclic-nucleotide phosphodiesterase (UMP) (periplasm) | 2',3'-Cyclic UMP + H2O -> 3'-UMP + H+ | periplasm | 3.1.4.16 | WP_068953740.1 | -
3'-nucleotidase (UMP) (periplasm) | 3'-UMP + H2O -> Phosphate + Uridine | periplasm | 3.1.3.6 | WP_068953740.1 | -
2',3'-cyclic-nucleotide phosphodiesterase (CMP) (periplasm) | 2',3'-Cyclic CMP + H2O -> 3'-cmp + H+ | periplasm | 3.1.4.16 | WP_068953740.1 | -
3'-nucleotidase (CMP) (periplasm) | 3'-cmp + H2O -> Cytidine + Phosphate | periplasm | 3.1.3.6 | WP_068953740.1 | -
2',3'-cyclic-nucleotide phosphodiesterase (AMP) (periplasm) | 2',3'-Cyclic AMP + H2O -> 3'-AMP + H+ | periplasm | 3.1.4.16 | WP_068953740.1 | -
3'-nucleotidase (AMP) (periplasm) | 3'-AMP + H2O -> Adenosine + Phosphate | periplasm | 3.1.3.6 | WP_068953740.1 | -
2',3'-cyclic-nucleotide phosphodiesterase (GMP) (periplasm) | 2',3'-Cyclic GMP + H2O -> 3'-GMP + H+ | periplasm | 3.1.4.16 | WP_068953740.1 | -
3'-nucleotidase (GMP) (periplasm) | 3'-GMP + H2O -> Guanosine + Phosphate | periplasm | 3.1.3.6 | WP_068953740.1 | -
Adenylate kinase | AMP + ATP <-> 2 ADP | cytosol | 2.7.4.3 | WP_068953563.1 | -
Adentylate kinase (GTP) | AMP + GTP <-> ADP + GDP | cytosol | 2.7.4.4 | WP_068953563.1 | -
Adenylate cyclase | ATP -> CAMP + Diphosphate | cytosol | 4.6.1.1 | WP_068952405.1 or WP_068955326.1 or WP_068958131.1 or (WP_068951172.1 and WP_068957266.1 and WP_068958779.1) | -
3',5'-cyclic-nucleotide phosphodiesterase | CAMP + H2O -> AMP + H+ | cytosol | 3.1.4.53 | WP_068956799.1 | -
AMP nucleosidase | AMP + H2O -> Adenine + Alpha-D-Ribose 5-phosphate | cytosol | 3.2.2.4 | WP_068952964.1 | -
Adenine deaminase | Adenine + H+ + H2O -> Hypoxanthine + Ammonium | cytosol | 3.5.4.2 | WP_068954173.1 or WP_068954859.1 or WP_068956675.1 | -
Hypoxanthine dehydrogenase | H2O + Hypoxanthine + NAD+ -> H+ + NADH + Xanthine | cytosol | 1.17.1.4 | WP_068954866.1 or WP_068958555.1 or WP_068958557.1 or WP_099050830.1 or (WP_068954688.1 and WP_068956948.1) | -
Purine-nucleoside phosphorylase (Xanthosine) | Phosphate + Xanthosine <-> Alpha-D-Ribose 1-phosphate + Xanthine | cytosol | 2.4.2.1 | WP_068952001.1 | -
Purine-nucleoside phosphorylase (Adenosine) | Adenosine + Phosphate <-> Adenine + Alpha-D-Ribose 1-phosphate | cytosol | 2.4.2.1 | WP_068952001.1 | -
Adenine phosphoribosyltransferase | Adenine + 5-Phospho-alpha-D-ribose 1-diphosphate -> AMP + Diphosphate | cytosol | 2.4.2.8 | WP_068954511.1 or WP_068956963.1 | -
Purine-nucleoside phosphorylase (Deoxyadenosine) | Deoxyadenosine + Phosphate <-> 2-Deoxy-D-ribose 1-phosphate + Adenine | cytosol | 2.4.2.1 | WP_068952001.1 | -
Deoxyuridine phosphorylase | Deoxyuridine + Phosphate <-> 2-Deoxy-D-ribose 1-phosphate + Uracil | cytosol | 2.4.2.4 | WP_068952592.1 | -
Purine-nucleoside phosphorylase (Deoxyguanosine) | Deoxyguanosine + Phosphate <-> 2-Deoxy-D-ribose 1-phosphate + Guanine | cytosol | 2.4.2.4 | WP_068952001.1 | -
Purine-nucleoside phosphorylase (Deoxyinosine) | Deoxyinosine + Phosphate <-> 2-Deoxy-D-ribose 1-phosphate + Hypoxanthine | cytosol | 2.4.2.4 | WP_068952001.1 | -
Thymidine phosphorylase | Phosphate + Thymidine <-> 2-Deoxy-D-ribose 1-phosphate + Thymine | cytosol | 2.4.2.4 | WP_068952592.1 | -
Hypoxanthine phosphoribosyltransferase (Hypoxanthine) | Hypoxanthine + 5-Phospho-alpha-D-ribose 1-diphosphate -> IMP + Diphosphate | cytosol | 2.4.2.8 | WP_068954511.1 or WP_068955652.1 | -
Purine-nucleoside phosphorylase (Inosine) | Inosine + Phosphate <-> Hypoxanthine + Alpha-D-Ribose 1-phosphate | cytosol | 2.4.2.15 | WP_068952001.1 | -
Purine-nucleoside phosphorylase (Guanosine) | Guanosine + Phosphate <-> Guanine + Alpha-D-Ribose 1-phosphate | cytosol | 2.4.2.15 | WP_068952001.1 | -
Guanine deaminase | Guanine + H+ + H2O -> Ammonium + Xanthine | cytosol | 3.5.4.3 | WP_068951955.1 or WP_068953785.1 or WP_068954694.1 or WP_068956631.1 | -
Xanthine dehydrogenase | H2O + NAD+ + Xanthine -> H+ + NADH + Urate | cytosol | 1.17.1.4 | WP_068954866.1 or WP_068958555.1 or WP_068958557.1 or WP_099050830.1 or (WP_068954688.1 and WP_068956948.1) | -
Xanthine phosphoribosyltransferase | 5-Phospho-alpha-D-ribose 1-diphosphate + Xanthine -> Diphosphate + Xanthosine 5'-phosphate | cytosol | 2.4.2.8 | WP_068954511.1 or WP_068955652.1 | -
5'-nucleotidase (XMP) | H2O + Xanthosine 5'-phosphate -> Phosphate + Xanthosine | cytosol | 3.1.3.5 | WP_068953740.1 | -
Xanthosine hydrolase | H2O + Xanthosine -> D-Ribose + Xanthine | cytosol | 3.2.2.1 | WP_068951753.1 or WP_068954174.1 or WP_068954277.1 | -
Guanine phosphoribosyltransferase | Guanine + 5-Phospho-alpha-D-ribose 1-diphosphate -> GMP + Diphosphate | cytosol | 2.4.2.8 | WP_068954511.1 or WP_068955652.1 | -
Guanylate kinase (GMP:ATP) | ATP + GMP <-> ADP + GDP | cytosol | 2.7.4.8 | WP_068953152.1 | -
5'-nucleotidase (GMP) | GMP + H2O -> Guanosine + Phosphate | cytosol | 3.1.3.5 | WP_068953740.1 | -
Pyrimidine oxygenase | H+ + NADH + O2 + Uracil -> NAD+ + Ureidoacrylate peracid | cytosol | - | WP_068954951.1 and WP_068954954.1 | -
Peroxyureidoacrylate hydrolase | H2O + Ureidoacrylate peracid -> Carbamate + H+ + Peroxyaminoacrylate | cytosol | 3.5.1.110 | WP_068956471.1 | -
Carbamate deaminase | Carbamate + 2 H+ -> CO2 + Ammonium | cytosol | 4.2.1.104 | none (spontaneous) | -
Peroxyaminoacrylate reductase | NADH + Peroxyaminoacrylate -> 3-Aminoacrylate + H2O + NAD+ | cytosol | - | WP_068954944.1 | -
3-aminoacrylate hydrolase | 3-Aminoacrylate + H+ + H2O -> Malonate semialdehyde + Ammonium | cytosol | 3.5.1.- | WP_083198281.1 or WP_083198445.1 | -
Uracil phosphoribosyltransferase | 5-Phospho-alpha-D-ribose 1-diphosphate + Uracil -> Diphosphate + UMP | cytosol | 2.4.2.9 | WP_068951997.1 | -
5'-nucleotidase (UMP) | H2O + UMP -> Phosphate + Uridine | cytosol | 3.1.3.5 | WP_068950900.1 or WP_068953740.1 or WP_099050753.1 | -
UMP kinase | ATP + UMP <-> ADP + UDP | cytosol | 2.7.4.4 | WP_068952117.1 or WP_068955504.1 | -
Ap4A synthetase | 2 ATP + H+ -> P1,P4-Bis(5'-adenosyl) tetraphosphate + Diphosphate | cytosol | 2.7.7 | WP_068954281.1 | -
Ap4A hydrolase | P1,P4-Bis(5'-adenosyl) tetraphosphate + H2O -> 2 ADP + 2 H+ | cytosol | 3.6.1.41 | - | -
ATP amine hydrolysis (spontaneous) | ATP + H+ + H2O -> ITP + Ammonium | cytosol | 3.5.4.18 | none (spontaneous) | -
Adentylate kinase (ITP) | AMP + ITP <-> ADP + IDP | cytosol | - | WP_068953563.1 | -
Nucleoside-triphosphatase (ITP) | H2O + ITP -> H+ + IDP + Phosphate | cytosol | 3.6.1.5 | WP_099050804.1 | -
Nucleoside triphosphate pyrophosphorylase (itp) | H2O + ITP -> H+ + IMP + Diphosphate | cytosol | 3.6.1.8 | WP_068951836.1 | -
Cytosine deaminase | Cytosine + H+ + H2O -> Ammonium + Uracil | cytosol | 3.5.4.1 | WP_068954127.1 or WP_068957722.1 | -
Cytidylate kinase (CMP) | ATP + CMP <-> ADP + CDP | cytosol | 2.7.4.25 | WP_068952117.1 | -
Nucleoside-diphosphate kinase (ATP:CDP) | ATP + CDP <-> ADP + CTP | cytosol | 2.7.4.6 | WP_068953196.1 or WP_068953563.1 | -
Nucleoside-triphosphatase (CTP) | CTP + H2O -> CDP + H+ + Phosphate | cytosol | 3.6.1.5 | WP_099050804.1 | -
Ribonucleoside-diphosphate reductase (CDP) | CDP + Reduced thioredoxin -> DCDP + H2O + Oxidized thioredoxin | cytosol | 1.17.4.1 | WP_068955276.1 or WP_068955682.1 or WP_068956198.1 or (WP_068959113.1 and WP_068959160.1) | -
Cytidylate kinase (dCMP) | ATP + DCMP <-> ADP + DCDP | cytosol | 2.7.4.25 | WP_068952117.1 | -
Nucleoside-diphosphate kinase (ATP:dCDP) | ATP + DCDP <-> ADP + DCTP | cytosol | 2.7.4.6 | WP_068953196.1 or WP_068953563.1 | -
DCTP deaminase | DCTP + H+ + H2O -> DUTP + Ammonium | cytosol | 3.5.4.13 | WP_068951489.1 | -
DUTP diphosphatase | DUTP + H2O -> DUMP + H+ + Diphosphate | cytosol | 3.6.1.23 | WP_068952580.1 | -
5'-nucleotidase (dUMP) | DUMP + H2O -> Deoxyuridine + Phosphate | cytosol | 3.1.3.89 | WP_068950900.1 or WP_068953740.1 | -
Deoxyuridine kinase (ATP:Deoxyuridine) | ATP + Deoxyuridine -> ADP + DUMP + H+ | cytosol | 2.7.1.21 | WP_068956693.1 | -
Thymidylate synthase | DUMP + 5,10-Methylenetetrahydrofolate -> 7,8-Dihydrofolate + DTMP | cytosol | 2.1.1.45 | WP_068954002.1 or WP_068955898.1 | -
DTMP kinase | ATP + DTMP <-> ADP + DTDP | cytosol | 2.7.4.9 | WP_099050876.1 | -
Nucleoside-diphosphate kinase (ATP:dTDP) | ATP + DTDP <-> ADP + DTTP | cytosol | 2.7.4.6 | WP_068953196.1 or WP_068953563.1 | -
Nucleoside triphosphate pyrophosphorylase (dttp) | DTTP + H2O -> DTMP + H+ + Diphosphate | cytosol | 3.6.1.19 | WP_068955468.1 | -
5'-nucleotidase (dTMP) | DTMP + H2O -> Phosphate + Thymidine | cytosol | 3.1.3.89 | WP_068950900.1 or WP_068953740.1 | -
Thymidine kinase (ATP:thymidine) | ATP + Thymidine -> ADP + DTMP + H+ | cytosol | 2.7.1.21 | WP_068956693.1 | -
Uridylate kinase (dUMP) | ATP + DUMP <-> ADP + DUDP | cytosol | 2.7.4.9 | WP_068955504.1 | -
Nucleoside-diphosphate kinase (ATP:dUDP) | ATP + DUDP <-> ADP + DUTP | cytosol | 2.7.4.6 | WP_068953196.1 or WP_068953563.1 | -
Nucleoside triphosphate pyrophosphorylase (dctp) | DCTP + H2O -> DCMP + H+ + Diphosphate | cytosol | 3.6.1.65 | WP_068953738.1 or WP_068955468.1 or WP_068959327.1 | -
5'-nucleotidase (dCMP) | DCMP + H2O -> Deoxycytidine + Phosphate | cytosol | 3.1.3.89 | WP_068953740.1 | -
Deoxycytidine deaminase | Deoxycytidine + H+ + H2O -> Deoxyuridine + Ammonium | cytosol | 3.5.4.5 | WP_099050742.1 | -
Ribonucleoside-diphosphate reductase (CDP) (glutaredoxin) | CDP + Glutaredoxin (reduced) -> DCDP + Glutaredoxin (oxidized) + H2O | cytosol | - | (WP_037095615.1 and WP_068959113.1 and WP_068959160.1) or (WP_068959113.1 and WP_068959160.1 and WP_068959337.1) | -
Nucleoside triphosphate pyrophosphorylase (ctp) | CTP + H2O -> CMP + H+ + Diphosphate | cytosol | 3.6.1.8 | WP_068953738.1 or WP_068955468.1 or WP_068959327.1 | -
Diguanylate cyclase | 2 GTP -> 2 Diphosphate + Cyclic diguanosine monophosphate | cytosol | - | WP_068951153.1 or WP_068951917.1 or WP_068953456.1 or WP_068954468.1 or WP_068955643.1 or WP_068955818.1 or WP_068955958.1 or WP_068956990.1 or WP_068957613.1 or WP_068958630.1 or WP_083198141.1 or WP_099050914.1 | -
GTP diphosphohydrolase | GTP + 2 H2O -> GMP + 2 H+ + 2 Phosphate | cytosol | 3.6.1.5 | WP_068952989.1 | -
GTP amine hydrolysis (spontaneous) | GTP + H+ + H2O -> Ammonium + XTP | cytosol | - | none (spontaneous) | -
Nucleoside triphosphate pyrophosphorylase (xtp) | H2O + XTP -> H+ + Diphosphate + Xanthosine 5'-phosphate | cytosol | 3.6.1.66 | WP_068951836.1 | -
Linear diguanylate phosphodiesterase | H2O + 5-Phosphoguanylyl(3->5)guanosine -> 2 GMP + H+ | cytosol | - | - | -
Nucleoside-diphosphate kinase (ATP:GDP) | ATP + GDP <-> ADP + GTP | cytosol | 2.7.4.6 | WP_068953196.1 or WP_068953563.1 | -
Nucleoside-diphosphate kinase (ATP:UDP) | ATP + UDP <-> ADP + UTP | cytosol | 2.7.4.6 | WP_068953196.1 or WP_068953563.1 | -
Nucleoside triphosphate pyrophosphorylase (utp) | H2O + UTP -> H+ + Diphosphate + UMP | cytosol | 3.6.1.8 | WP_068955468.1 | -
Ribonucleoside-triphosphate reductase (UTP) (flavodoxin) | UTP + Flavodoxin (reduced) - obsolete -> DUTP + H2O + Flavodoxin (oxidized) - obsolete | cytosol | - | - | -
Nicotinate-nucleotide adenylyltransferase | ATP + H+ + Nicotinate D-ribonucleotide <-> Deamino-NAD+ + Diphosphate | cytosol | 2.7.7.18 | WP_068956216.1 | -
5'-nucleotidase (CMP) | CMP + H2O -> Cytidine + Phosphate | cytosol | 3.1.3.91 | WP_068953740.1 or WP_099050753.1 | -
Cytidine deaminase | Cytidine + H+ + H2O -> Ammonium + Uridine | cytosol | 3.5.4.5 | WP_099050742.1 | -
5'-nucleotidase (AMP) | AMP + H2O -> Adenosine + Phosphate | cytosol | 3.1.3.5 | WP_068953740.1 | -
Adenosine deaminase | Adenosine + H+ + H2O -> Inosine + Ammonium | cytosol | 3.5.4.4 | WP_068951995.1 | -
Inosine hydrolase | H2O + Inosine -> Hypoxanthine + D-Ribose | cytosol | 3.2.2.8 | WP_068951753.1 or WP_068954174.1 or WP_068954277.1 | -
Adenosine kinase | Adenosine + ATP -> ADP + AMP + H+ | cytosol | 2.7.1.74 | WP_068951294.1 or WP_068952311.1 or WP_068953563.1 | -
Nucleoside-triphosphatase (GTP) | GTP + H2O -> GDP + H+ + Phosphate | cytosol | 3.6.5.6 | WP_099050804.1 | -
Nucleoside triphosphate pyrophosphorylase (gtp) | GTP + H2O -> GMP + H+ + Diphosphate | cytosol | 3.6.1.8 | WP_068953738.1 or WP_068955468.1 or WP_068959327.1 | -
Nucleoside triphosphate pyrophosphorylase (atp) | ATP + H2O -> AMP + H+ + Diphosphate | cytosol | 3.6.1.8 | WP_068955468.1 | -
Pyruvate kinase(2) | H+ + Phosphoenolpyruvate + UDP -> Pyruvate + UTP | cytosol | 2.7.1.40 | - | -
Ribonucleoside-diphosphate reductase (ADP) | ADP + Reduced thioredoxin -> DADP + H2O + Oxidized thioredoxin | cytosol | 1.17.4.1 | WP_068955276.1 or WP_068955682.1 or WP_068956198.1 | -
Deoxyadenylate kinase | ATP + DAMP <-> ADP + DADP | cytosol | 2.7.4.3 | WP_068953563.1 or WP_068956772.1 | -
Nucleoside-diphosphate kinase (ATP:dADP) | ATP + DADP <-> ADP + DATP | cytosol | 2.7.4.6 | WP_068953196.1 or WP_068953563.1 | -
Nucleoside triphosphate pyrophosphorylase (datp) | DATP + H2O -> DAMP + H+ + Diphosphate | cytosol | 3.6.1.19 | WP_068955468.1 | -
5'-nucleotidase (dAMP) | DAMP + H2O -> Deoxyadenosine + Phosphate | cytosol | 3.1.3.89 | WP_068953740.1 | -
Deoxyadenosine deaminase | Deoxyadenosine + H+ + H2O -> Deoxyinosine + Ammonium | cytosol | 3.5.4.4 | WP_068951995.1 | -
Ribonucleoside-diphosphate reductase (ADP) (glutaredoxin) | ADP + Glutaredoxin (reduced) -> DADP + Glutaredoxin (oxidized) + H2O | cytosol | - | (WP_037095615.1 and WP_068959113.1 and WP_068959160.1) or (WP_068959113.1 and WP_068959160.1 and WP_068959337.1) | -
Ribonucleoside-diphosphate reductase (GDP) | GDP + Reduced thioredoxin -> DGDP + H2O + Oxidized thioredoxin | cytosol | 1.17.4.1 | WP_068955276.1 or WP_068955682.1 or WP_068956198.1 or (WP_068959113.1 and WP_068959160.1) | -
Deoxyguanylate kinase (dGMP:ATP) | ATP + DGMP <-> ADP + DGDP | cytosol | 2.7.4.8 | WP_068953152.1 | -
Nucleoside-diphosphate kinase (ATP:dGDP) | ATP + DGDP <-> ADP + DGTP | cytosol | 2.7.4.6 | WP_068953196.1 or WP_068953563.1 | -
Nucleoside triphosphate pyrophosphorylase (dgtp) | DGTP + H2O -> DGMP + H+ + Diphosphate | cytosol | 3.6.1.19 | WP_068953738.1 or WP_068955468.1 or WP_068959327.1 | -
5'-nucleotidase (dGMP) | DGMP + H2O -> Deoxyguanosine + Phosphate | cytosol | 3.1.3.89 | WP_068953740.1 | -
Nucleoside triphosphate tripolyhydrolase | DGTP + H2O -> Deoxyguanosine + Inorganic triphosphate | cytosol | 3.1.5.1 | WP_068955525.1 | -
Ribonucleoside-diphosphate reductase (GDP) (glutaredoxin) | GDP + Glutaredoxin (reduced) -> DGDP + Glutaredoxin (oxidized) + H2O | cytosol | - | (WP_037095615.1 and WP_068959113.1 and WP_068959160.1) or (WP_068959113.1 and WP_068959160.1 and WP_068959337.1) | -
Ribonucleoside-diphosphate reductase (UDP) | Reduced thioredoxin + UDP -> DUDP + H2O + Oxidized thioredoxin | cytosol | 1.17.4.1 | WP_068955276.1 or WP_068955682.1 or WP_068956198.1 | -
Ribonucleoside-diphosphate reductase (UDP) (glutaredoxin) | Glutaredoxin (reduced) + UDP -> DUDP + Glutaredoxin (oxidized) + H2O | cytosol | - | (WP_037095615.1 and WP_068959113.1 and WP_068959160.1) or (WP_068959113.1 and WP_068959160.1 and WP_068959337.1) | -

Genes: WP_068953740.1, WP_083198281.1, WP_083198445.1, WP_068951995.1, WP_068954173.1, WP_068954859.1, WP_068956675.1, WP_068953563.1, WP_068952405.1, WP_068955326.1, WP_068958131.1, WP_068951172.1, WP_068957266.1, WP_068958779.1, WP_068951294.1, WP_068952311.1, WP_068954511.1, WP_068956963.1, WP_068952964.1, WP_068954281.1, WP_068954127.1, WP_068957722.1, WP_099050742.1, WP_068952117.1, WP_068956772.1, WP_068951489.1, WP_068953152.1, WP_068951153.1, WP_068951917.1, WP_068953456.1, WP_068954468.1, WP_068955643.1, WP_068955818.1, WP_068955958.1, WP_068956990.1, WP_068957613.1, WP_068958630.1, WP_083198141.1, WP_099050914.1, WP_099050876.1, WP_068956693.1, WP_068952592.1, WP_068952580.1, WP_068952989.1, WP_068951955.1, WP_068953785.1, WP_068954694.1, WP_068956631.1, WP_068955652.1, WP_068954866.1, WP_068958555.1, WP_068958557.1, WP_099050830.1, WP_068954688.1, WP_068956948.1, WP_068951753.1, WP_068954174.1, WP_068954277.1, WP_068953196.1, WP_068956216.1, WP_068950900.1, WP_099050753.1, WP_099050804.1, WP_068953738.1, WP_068955468.1, WP_068959327.1, WP_068951836.1, WP_068955525.1, WP_068956799.1, WP_068954944.1, WP_068952001.1, WP_068954951.1, WP_068954954.1, WP_068955276.1, WP_068955682.1, WP_068956198.1, WP_037095615.1, WP_068959113.1, WP_068959160.1, WP_068959337.1, WP_068954002.1, WP_068955898.1, WP_068955504.1, WP_068951997.1, WP_068956471.1

Subsystem: Nucleotide Salvage Pathway